Organism: Schrenkiella parvula
Source: MapMan bin assignment (PLAZA 5.0)

Genes assigned to this bin (1):
- Sp1g19230

MapMan bin: Cell cycle organisation > DNA replication > elongation > DNA-tracking platform > PCNA sliding clamp loader complex > component RFC4
Identifier: 13.2.3.4.2.4
Parent bin: Cell cycle organisation > DNA replication > elongation > DNA-tracking platform > PCNA sliding clamp loader complex
